Organism: Zoysia japonica ssp. nagirizaki
Source: MapMan bin assignment (PLAZA 5.0)

Component TRAPPC1/BET5 (2):
Zjn_sc00043.1.g04450.1.sm.mkhc, Zjn_sc00026.1.g00690.1.sm.mkhc

Component TRAPPC4/TRS23 (1):
Zjn_sc00067.1.g03240.1.am.mkhc

Component TRAPPC5/TRS31 (1):
Zjn_sc00003.1.g13420.1.sm.mkhc

MapMan bin: Vesicle trafficking > ER export trafficking > vesicle tethering > TRAPP-I tethering complex
Identifier: 22.1.3.1
Parent bin: Vesicle trafficking > ER export trafficking > vesicle tethering
Child terms with annotated genes: Vesicle trafficking > ER export trafficking > vesicle tethering > TRAPP-I tethering complex > component TRAPPC1/BET5 (2); Vesicle trafficking > ER export trafficking > vesicle tethering > TRAPP-I tethering complex > component TRAPPC4/TRS23 (1); Vesicle trafficking > ER export trafficking > vesicle tethering > TRAPP-I tethering complex > component TRAPPC5/TRS31 (1)
